AGORA2 Anaerococcus jeddahensis DSM 100537: Butanoate metabolism
Organism: Anaerococcus jeddahensis DSM 100537
5 reactions and 2 genes.

- Acetoacetyl-CoA + proton + Nicotinamide adenine dinucleotide phosphate - reduced -> (S)-3-hydroxybutanoyl-CoA(4-) + Nicotinamide adenine dinucleotide phosphate in the cytosol. acetoacetyl-CoA reductase reversible, encoded by BN2087_RS00015 or BN2087_RS08745.
- (S)-3-hydroxybutanoyl-CoA(4-) <-> (R)-3-hydroxybutanoyl-CoA(4-) in the cytosol. (S)-3-Hydroxybutanoyl-coa[c] 3-epimerase (EC 5.1.2.3), no gene assigned.
- Acetate + Butanoyl-CoA -> Acetyl-CoA + Butyrate in the cytosol. Butyryl-CoA:acetate CoA-transferase (EC 2.8.3.8), no gene assigned.
- crotonoyl-CoA(4-) + Oxidized ferredoxin + 2 proton + 2 Nicotinamide adenine dinucleotide - reduced <-> Butanoyl-CoA + Reduced ferredoxin + 2 Nicotinamide adenine dinucleotide in the cytosol. Conversion of crotonoyl-CoA to butyryl-CoA by Bcd-Etf complex, no gene assigned.
- Reduced ferredoxin [cytosol] + Nicotinamide adenine dinucleotide [cytosol] <-> Oxidized ferredoxin [cytosol] + proton [extracellular space] + Nicotinamide adenine dinucleotide - reduced [cytosol]. Ferredoxin:NAD oxidoreductase, generating a proton motive force (EC 1.18.1.3), no gene assigned.